Porphyromonas levii SJ72

Carbohydrate-active enzymes of this genome, by CAZy family (locus or protein name [GenBank protein]).
Taxonomy ID: 28114
Lineage: cellular organisms; Bacteria; Pseudomonadati; FCB group; Bacteroidota/Chlorobiota group; Bacteroidota; Bacteroidia; Bacteroidales; Porphyromonadaceae; Porphyromonas
Glycoside Hydrolases (GH) in 31 proteins; GlycosylTransferases (GT) in 26 proteins; Carbohydrate Esterases (CE) in 3 proteins; Carbohydrate-Binding Modules (CBM) in 8 proteins

GH2
  ACTML9_09050 [XZF00211.1]
  ACTML9_03100 [XZF01610.1]
GH2+CBM32
  ACTML9_08195 [XZF01643.1]
GH3
  ACTML9_10190 [XZF00420.1]
GH13
  ACTML9_05415 [XZF01562.1]
GH18
  ACTML9_02565 [XZF01035.1]
GH20
  ACTML9_06090 [XZE99670.1]
  ACTML9_06325 [XZE99712.1]
GH20+CBM32
  ACTML9_08315 [XZF00073.1]
GH23
  ACTML9_08325 [XZF00075.1]
GH23+CBM50+CBM50
  ACTML9_02925 [XZF01103.1]
GH29
  ACTML9_09680 [XZF00323.1]
  ACTML9_00185 [XZF00599.1]
GH33
  ACTML9_02550 [XZF01032.1]
GH57
  ACTML9_06515 [XZE99747.1]
GH73+CBM50+CBM50
  ACTML9_09065 [XZF00214.1]
GH77
  ACTML9_00155 [XZF00593.1]
GH84
  ACTML9_06215 [XZE99691.1]
GH92
  ACTML9_04660 [XZF01425.1]
  ACTML9_07760 (fragment) [XZE99978.1]
  ACTML9_04505 [XZF01398.1]
GH95
  ACTML9_03065 [XZF01130.1]
GH109
  ACTML9_04280 [XZF01362.1]
GH110
  ACTML9_06945 [XZE99827.1]
GH123
  ACTML9_06220 [XZE99692.1]
GH125
  ACTML9_02185 [XZF00965.1]
GH130
  ACTML9_09700 [XZF00327.1]
GH133
  ACTML9_06505 [XZE99745.1]
GH171
  ACTML9_05455 [XZF01570.1]
GHnc
  ACTML9_05450 [XZF01569.1]
GT2
  ACTML9_04470 [XZF01394.1]
  ACTML9_03030 [XZF01124.1]
  ACTML9_07025 [XZE99841.1]
  ACTML9_05875 [XZE99629.1]
  ACTML9_05495 [XZF01578.1]
  ACTML9_07000 [XZE99836.1]
  ACTML9_06115 [XZE99674.1]
  ACTML9_05885 [XZE99631.1]
GT3
  ACTML9_04475 [XZF01395.1]
GT4
  ACTML9_06510 [XZE99746.1]
  ACTML9_10910 [XZF00554.1]
  ACTML9_00655 [XZF00686.1]
  ACTML9_07320 (fragment) [XZE99897.1]
  ACTML9_05895 [XZE99633.1]
  ACTML9_00650 [XZF00685.1]
  ACTML9_05890 [XZE99632.1]
GT5
  ACTML9_03275 (fragment) [XZF01170.1]
GT9
  ACTML9_01200 [XZF00788.1]
GT19
  ACTML9_03170 (LpxB) [XZF01150.1]
GT23
  ACTML9_08995 [XZF00200.1]
GT28
  ACTML9_04345 (MurG) [XZF01373.1]
GT35
  ACTML9_08890 (GlgP) [XZF01649.1]
GT51
  ACTML9_08955 [XZF00192.1]
  ACTML9_00895 [XZF00729.1]
GT119
  ACTML9_04350 [XZF01374.1]
  ACTML9_08245 (RodA) [XZF00060.1]
CE4
  ACTML9_02250 [XZF00977.1]
CE11
  ACTML9_02610 [XZF01044.1]
CE20
  ACTML9_10135 [XZF00410.1]
CBM48+GH13
  ACTML9_10790 [XZF00531.1]
CBM50
  ACTML9_10925 [XZF00557.1]
CBM50+CBM50
  ACTML9_07440 [XZE99920.1]
CBMnc
  ACTML9_04510 [XZF01399.1]